N-glycan degradation in Pseudocercospora fuligena

Class: Glycan metabolism. Proteins placed by automatic annotation (unreviewed entries).

Other members. Genes: HII31_04664 (A0A8H6RN10)
